Riboflavin/FAD biosynthesis in Flagellatimonas centrodinii R2A-3

Genome GCF_016918765.2 (Gammaproteobacteria); 7 of 12 orthologous groups present.

- ribA, GTP cyclohydrolase II (COG0807; EC 3.5.4.25): JN531_RS13930 (WP_228349463.1, 379 aa), JN531_RS14310 (WP_228349539.1, 207 aa)
  GTP + 4 H2O = 2,5-diamino-6-hydroxy-4-(5-phosphoribosylamino)-pyrimidine + formate + 2 phosphate + 3 H(+)
- RibD1, Diaminohydroxyphosphoribosylaminopyrimidine deaminase (COG0117; EC 3.5.4.26): JN531_RS13920 (WP_228349461.1, 364 aa)
  2,5-diamino-6-hydroxy-4-(5-phosphoribosylamino)-pyrimidine + H2O + H(+) = 5-amino-6-(5-phospho-D-ribosylamino)uracil + NH4(+)
- RibD2, 5-amino-6-(5-phosphoribosylamino)uracil reductase (COG1985; EC 1.1.1.193): JN531_RS13920 (WP_228349461.1, 364 aa)
  5-amino-6-(5-phospho-D-ribitylamino)uracil + NADP(+) = 5-amino-6-(5-phospho-D-ribosylamino)uracil + NADPH + H(+)
- RibB, 3,4-dihydroxy-2-butanone 4-phosphate synthase (COG0108; EC 4.1.99.12): JN531_RS13930 (WP_228349463.1, 379 aa)
  D-ribulose 5-phosphate = (2S)-2-hydroxy-3-oxobutyl phosphate + formate + H(+)
- RibE, 6,7-dimethyl-8-ribityllumazine synthase (COG0054; EC 2.5.1.78): JN531_RS13935 (WP_228349464.1, 161 aa)
  (2S)-2-hydroxy-3-oxobutyl phosphate + 5-amino-6-(D-ribitylamino)uracil = 6,7-dimethyl-8-(1-D-ribityl)lumazine + phosphate + 2 H2O + H(+)
- RibC, Riboflavin synthase (COG0307; EC 2.5.1.9): JN531_RS13925 (WP_228349462.1, 199 aa)
  2 6,7-dimethyl-8-(1-D-ribityl)lumazine + H(+) = 5-amino-6-(D-ribitylamino)uracil + riboflavin
- RibF1, FAD synthase (COG0196; EC 2.7.7.2): JN531_RS00715 (WP_228346935.1, 314 aa)
  FMN + ATP + H(+) = FAD + diphosphate
Not found in this genome: gch3 (COG2429), ArfB (COG1402), RibCA (COG1731), RifK (COG1339), RibL (COG0615)
